AGORA2 Campylobacter sputorum bv faecalis CCUG 20703: Ubiquinone and other terpenoid-quinone biosynthesis
Organism: Campylobacter sputorum bv faecalis CCUG 20703
14 reactions and 2 genes.

1. Chorismate pyruvate lyase, EC 4.1.3.40
   chorismate -> 4-hydroxybenzoate + Pyruvate  (cytosol)

2. Hydroxybenzoate octaprenyltransferase, EC 2.5.1.39
   4-hydroxybenzoate + all-trans-Octaprenyl diphosphate -> 3-Octaprenyl-4-hydroxybenzoate + Diphosphate  (cytosol)

3. Octaprenyl-hydroxybenzoate decarboxylase, EC 4.1.1.-
   3-Octaprenyl-4-hydroxybenzoate + H+ -> 2-Octaprenylphenol + CO2  (cytosol)

4. 2-Octaprenylphenol hydroxylase (anaerobic)
   2-Octaprenylphenol + 2 ATP + 3 H2O + NAD+ -> 2-Octaprenyl-6-hydroxyphenol + 2 ADP + 3 H+ + NADH + 2 phosphate  (cytosol)

5. 2-octaprenyl-6-hydroxyphenol methylase, EC 2.1.1.222, 2.1.1.64
   2-Octaprenyl-6-hydroxyphenol + S-Adenosyl-L-methionine -> 2-Octaprenyl-6-methoxyphenol + S-Adenosyl-L-homocysteine + H+  (cytosol)

6. 2-octaprenyl-6-methoxyphenol hydroxylase (anaerobic), EC 1.14.13.-
   2-Octaprenyl-6-methoxyphenol + 2 ATP + 3 H2O + NAD+ -> 2-Octaprenyl-6-methoxy-1,4-benzoquinol + 2 ADP + 3 H+ + NADH + 2 phosphate  (cytosol)

7. 2-Octaprenyl-6-methoxy-benzoquinol methylase, EC 2.1.1.201
   2-Octaprenyl-6-methoxy-1,4-benzoquinol + S-Adenosyl-L-methionine -> 2-Octaprenyl-3-methyl-6-methoxy- 1,4-benzoquinol + S-Adenosyl-L-homocysteine + H+  (cytosol)

8. 2-Octaprenyl-3-methyl-6-methoxy-1,4-benzoquinol hydroxylase (anaerobic), EC 1.14.13.-
   2-Octaprenyl-3-methyl-6-methoxy- 1,4-benzoquinol + 2 ATP + 3 H2O + NAD+ -> 2-Octaprenyl-3-methyl-5-hydroxy-6-methoxy-1,4-benzoquinol + 2 ADP + 3 H+ + NADH + 2 phosphate  (cytosol)

9. 3-Dimethylubiquinonol 3-methyltransferase, EC 2.1.1.64
   2-Octaprenyl-3-methyl-5-hydroxy-6-methoxy-1,4-benzoquinol + S-Adenosyl-L-methionine -> S-Adenosyl-L-homocysteine + H+ + Ubiquinol-8  (cytosol)

10. S-adenosylmethione:2-demthylmenaquinone methyltransferase (menaquinone 7), reversed, EC 2.1.1.163
   S-Adenosyl-L-homocysteine + H+ + Menaquinone 7 -> 2-Demethylmenaquinone 7 + S-Adenosyl-L-methionine  (cytosol)

11. 1,4-dihydroxy-2-naphthoate polyprenyltransferase, EC 2.5.1.74
   2-Demethylmenaquinone 7 + CO2 + NADH + Diphosphate -> 1,4-Dihydroxy-2-naphthoate + all-trans-Heptaprenyl diphosphate + NAD+  (cytosol)

12. 1,4-dihydroxy-2-naphthoate octaprenyltransferase, EC 2.5.1.74
   1,4-Dihydroxy-2-naphthoate + H+ + all-trans-Octaprenyl diphosphate -> 2-Demethylmenaquinol 8 + CO2 + Diphosphate  (cytosol)

13. S-adenosylmethione:2-demthylmenaquinole methyltransferase (menaquinone 8), EC 2.1.1.163
   2-Demethylmenaquinol 8 + S-Adenosyl-L-methionine -> S-Adenosyl-L-homocysteine + H+ + Menaquinol 8  (cytosol)

14. 2-succinyl-5-enolpyruvyl-6-hydroxy-3-cyclohexene-1-carboxylic-acid synthase, EC 2.2.1.9
   2-Oxoglutarate + H+ + Isochorismate -> 2-Succinyl-5-enolpyruvyl-6-hydroxy-3-cyclohexene-1-carboxylate + CO2  (cytosol)
   Genes: CSF_RS07180 or CSF_RS07185

Genes: CSF_RS07180, CSF_RS07185